Organism: Falsiroseomonas algicola. Proteins placed by automatic annotation (unreviewed entries).

Member: dTDP-4-dehydrorhamnose 3,5-epimerase (EC 5.1.3.13). Genes: rfbC (G3576_05775, A0A6M1LGT6), rfbC (G3576_18560, A0A6M1LPF4)
  dTDP-4-dehydro-6-deoxy-alpha-D-glucose = dTDP-4-dehydro-beta-L-rhamnose [RHEA:16969]
Member: dTDP-4-dehydrorhamnose reductase (EC 1.1.1.133). Genes: rfbD (G3576_05770, A0A6M1LHB3)
  dTDP-beta-L-rhamnose + NADP(+) = dTDP-4-dehydro-beta-L-rhamnose + NADPH + H(+) [RHEA:21796]

Pathway: dTDP-L-rhamnose biosynthesis (carbohydrate biosynthesis) in Falsiroseomonas algicola.
